Pentose phosphate pathway in Arcanobacterium haemolyticum DSM 20595

Genome GCF_000092365.1 (Actinomycetota); 5 of 8 orthologous groups present.

- Pgl, 6-phosphogluconolactonase (COG0363; EC 3.1.1.31): ARCH_RS01700 (WP_013169587.1, 258 aa)
- Rpe, Ribulose-5-phosphate 3-epimerase (COG0036; EC 5.1.3.1): ARCH_RS04370 (WP_013170082.1, 221 aa)
- RpiB, Ribose 5-phosphate isomerase B (COG0698; EC 5.3.1.6): ARCH_RS02430 (WP_013169721.1, 147 aa), ARCH_RS07430 (WP_013170668.1, 149 aa)
- TktA, Transketolase (COG0021; EC 2.2.1.1): ARCH_RS04475 (WP_041640364.1, 697 aa)
- TalB, Transaldolase (COG0176; EC 2.2.1.2): ARCH_RS00225 (WP_013169308.1, 359 aa)
Not found in this genome: Zwf (COG0364), Gnd (COG0362), RpiA (COG0120)
